Organism: Olea europaea
Source: MapMan bin assignment (PLAZA 5.0)

Genes assigned to this bin (11):
Oeu006859.1, Oeu011642.1, Oeu021780.1, Oeu024232.1, Oeu048543.1, Oeu048544.1, Oeu056242.1, Oeu060654.1, Oeu060741.1, Oeu062756.2, Oeu062758.1

MapMan bin: Cell wall organisation > lignin > monolignol biosynthesis > Cyt-P450 hydroxylase scaffold protein (MSBP)
Identifier: 21.6.1.9
Parent bin: Cell wall organisation > lignin > monolignol biosynthesis
